Organism: Allochromatium vinosum DSM 180, genome GCF_000025485.1 (Gammaproteobacteria); 9 of 12 orthologous groups of one pathway present.

- AtpA, FoF1-type ATP synthase, alpha subunit (COG0056; EC 7.1.2.2): ALVIN_RS00220 (WP_012969292.1, 513 aa)
  ATP + H2O + 4 H(+)(in) = ADP + phosphate + 5 H(+)(out)
- AtpD, FoF1-type ATP synthase, beta subunit (COG0055; EC 7.1.2.2): ALVIN_RS00230 (WP_012969294.1, 460 aa)
  ATP + H2O + 4 H(+)(in) = ADP + phosphate + 5 H(+)(out)
- AtpG, FoF1-type ATP synthase, gamma subunit (COG0224; EC 7.1.2.2): ALVIN_RS00225 (WP_012969293.1, 287 aa)
  ATP + H2O + 4 H(+)(in) = ADP + phosphate + 5 H(+)(out)
- AtpH, FoF1-type ATP synthase, delta subunit (COG0712; EC 7.1.2.2): ALVIN_RS00215 (WP_012969291.1, 179 aa)
  ATP + H2O + 4 H(+)(in) = ADP + phosphate + 5 H(+)(out)
- AtpC, FoF1-type ATP synthase, epsilon subunit (COG0355; EC 7.1.2.2): ALVIN_RS00235 (WP_012969295.1, 141 aa)
  ATP + H2O + 4 H(+)(in) = ADP + phosphate + 5 H(+)(out)
- AtpB, FoF1-type ATP synthase, membrane subunit a (COG0356; EC 7.1.2.2): ALVIN_RS00200 (WP_012969288.1, 289 aa)
  ATP + H2O + 4 H(+)(in) = ADP + phosphate + 5 H(+)(out)
- AtpF, FoF1-type ATP synthase, membrane subunit b or b' (COG0711; EC 7.1.2.2): ALVIN_RS00210 (WP_012969290.1, 156 aa)
  ATP + H2O + 4 H(+)(in) = ADP + phosphate + 5 H(+)(out)
- AtpE, FoF1-type ATP synthase, membrane subunit c/Archaeal/vacuolar-type H+-ATPase, subunit K (COG0636; EC 7.1.2.2): ALVIN_RS06675 (WP_012970563.1, 150 aa)
  ATP + H2O + 4 H(+)(in) = ADP + phosphate + 5 H(+)(out)
- AtpI, FoF1-type ATP synthase accessory protein AtpI (COG3312; EC 7.1.2.2): ALVIN_RS00195 (WP_012969287.1, 125 aa)
  ATP + H2O + 4 H(+)(in) = ADP + phosphate + 5 H(+)(out)
Not found in this genome: AtpZ (COG5336), Atp1 (COG5756), AtpR (COG5757)

Pathway or system: FoF1-type ATP synthase.
